# RNA processing > organelle machinery > ribonuclease activities > endoribonuclease (RNase E)

Organism: Oryza sativa ssp. japonica
Source: MapMan bin assignment (PLAZA 5.0)

Genes assigned to this bin (1):
- LOC4345271 (ribonuclease E/G-like protein, chloroplastic)

Identifier: 16.11.1.3
Parent bin: RNA processing > organelle machinery > ribonuclease activities
